Flagellar assembly - Acidithiobacillus ferrivorans
KEGG pathway afi02040
Organism: Acidithiobacillus ferrivorans (Prokaryotes > Bacteria > other Pseudomonadota > Acidithiobacillus)
Genes are placed on KEGG's reference pathway by orthology. The organism may not use every step.
Class: Cellular Processes > Cell motility

## Genes
Acife_2382: RNA polymerase, sigma 70 subunit, RpoD [K03086]
Acife_2903: RNA polymerase, sigma 54 subunit, RpoN [K03092]
